Organism: Trichoderma reesei QM6a. Proteins placed by automatic annotation (unreviewed entries).

Sub-pathway: FMN from riboflavin (ATP route)
Step 1 of 1: riboflavin kinase (EC 2.7.1.26). Genes: TRIREDRAFT_64385 (G0RN98), TRIREDRAFT_36530 (G0RT09)
  riboflavin + ATP = FMN + ADP + H(+) [RHEA:14357]

Pathway: FMN biosynthesis (cofactor biosynthesis) in Trichoderma reesei QM6a.
